# Chromatin organisation > post-translational histone modification > histone lysine methylation > histone methylation reader activities > histone H3K9 methylation reader (AGDP1)

Organism: Lotus japonicus
Source: MapMan bin assignment (PLAZA 5.0)

Genes assigned to this bin (2):
- Lj6g0000808
- Lj5g0023639

Identifier: 12.3.3.9.1
Parent bin: Chromatin organisation > post-translational histone modification > histone lysine methylation > histone methylation reader activities
